Organism: Populus trichocarpa
Source: MapMan bin assignment (PLAZA 5.0)

Genes assigned to this bin (1):
- LOC7474830 (uncharacterized LOC7474830)

MapMan bin: RNA processing > RNA 3'-end processing > mRNA polyadenylation > Cleavage and Polyadenylation Specificity Factor (CPSF) complex > phosphatase component Ssu72
Identifier: 16.3.1.2.10
Parent bin: RNA processing > RNA 3'-end processing > mRNA polyadenylation > Cleavage and Polyadenylation Specificity Factor (CPSF) complex
